RNA processing > organelle machinery > pre-mRNA splicing > mitochondrial RNA splicing > group-II intron splicing > splicing factor (mCSF)
Actinidia chinensis, MapMan bin assignment (PLAZA 5.0)

Identifier: 16.11.4.2.1.8
Parent bin: RNA processing > organelle machinery > pre-mRNA splicing > mitochondrial RNA splicing > group-II intron splicing

Genes assigned to this bin (1):
- Actinidia36944
